Citrate cycle (TCA cycle) in Rahnella sp. (strain Y9602)
Subsystem of Path2Models BMID000000140253, a genome-scale metabolic model of Rahnella sp. (strain Y9602). It holds 25 reactions and 38 genes.
The model assigns no subsystems; reactions are grouped by the KEGG pathway of their KEGG reaction, so a group may be only a fragment of its pathway. Arrows are two-way because the pipeline did not curate directions.

1. oxalosuccinate carboxy-lyase (2-oxoglutarate-forming) (MNXR5404_i), EC 1.1.1.41, 1.1.1.42, 4.1.1.-
   H(+) + oxalatosuccinate(3-) <-> CO(2) + 2-oxoglutarate  (intracellular)
   Genes: Rahaq_2919
   KEGG R00268

2. R00621 (MNXR59171_i), EC 1.2.4.2
   2 H(+) + 2-oxoglutarate + Thiamine diphosphate <-> CO(2) + 3-Carboxy-1-hydroxypropyl-ThPP  (intracellular)
   Genes: Rahaq_3149 or Rahaq_3148 or Rahaq_3703
   KEGG R00621

3. R03316 (MNXR59473_i), EC 1.2.4.2
   [Dihydrolipoyllysine-residue succinyltransferase] S-succinyldihydrolipoyllysine + Thiamine diphosphate <-> 3-Carboxy-1-hydroxypropyl-ThPP + Enzyme N6-(lipoyl)lysine  (intracellular)
   Genes: Rahaq_3149 or Rahaq_3148 or Rahaq_3703
   KEGG R03316

4. R03270 (MNXR59470_i), EC 1.2.4.1
   H(+) + [Dihydrolipoyllysine-residue acetyltransferase] S-acetyldihydrolipoyllysine + Thiamine diphosphate <-> 2-Hydroxyethyl-ThPP + Enzyme N6-(lipoyl)lysine  (intracellular)
   Genes: Rahaq_3705 or Rahaq_3703 or Rahaq_3704
   KEGG R03270

5. pyruvate:thiamin diphosphate acetaldehydetransferase (decarboxylating) (MNXR59103_i), EC 1.2.4.1, 2.2.1.6, 4.1.1.1
   H(+) + H(+) + pyruvate + Thiamine diphosphate <-> CO(2) + 2-Hydroxyethyl-ThPP  (intracellular)
   Genes: Rahaq_3705 or Rahaq_3742 or Rahaq_3743 or Rahaq_3858 or Rahaq_4274 or Rahaq_4275 or Rahaq_3703 or Rahaq_3704
   KEGG R00014

6. ATP:oxaloacetate carboxy-lyase (transphosphorylating;phosphoenolpyruvate-forming) (MNXR4383_i), EC 4.1.1.49
   CO(2) + ADP + phosphoenolpyruvate <-> ATP + oxaloacetate  (intracellular)
   Genes: Rahaq_0256 or Rahaq_4301
   KEGG R00341

7. acetyl-CoA:oxaloacetate C-acetyltransferase (thioester-hydrolysing) (MNXR1298_i), EC 2.3.3.1, 2.3.3.3, 4.1.3.7
   H2O + acetyl-CoA(4-) + oxaloacetate <-> H(+) + CoA + citrate  (intracellular)
   Genes: Rahaq_3154 or Rahaq_1598 or Rahaq_1599 or Rahaq_1600
   KEGG R00351

8. citrate hydro-lyase (cis-aconitate-forming) (MNXR443_i), EC 4.2.1.3, 4.2.1.4
   H2O + cis-aconitate(3-) <-> citrate  (intracellular)
   Genes: Rahaq_2603 or Rahaq_3692
   KEGG R01325

9. acetyl-CoA:oxaloacetate C-acetyltransferase [(pro-S)-carboxymethyl-forming, ADP-phosphorylating] (MNXR389_i), EC 2.3.3.8, 4.1.3.6
   CoA + citrate + ATP <-> acetyl-CoA(4-) + oxaloacetate + ADP + phosphate  (intracellular)
   Genes: Rahaq_3154 or Rahaq_1598 or Rahaq_1599 or Rahaq_1600
   KEGG R00352

10. acetyl-CoA:enzyme N6-(dihydrolipoyl)lysine S-acetyltransferase (MNXR15075_i), EC 2.3.1.12
   dihydrolipoylprotein + acetyl-CoA(4-) <-> CoA + [Dihydrolipoyllysine-residue acetyltransferase] S-acetyldihydrolipoyllysine  (intracellular)
   Genes: Rahaq_3704 or Rahaq_3703 or Rahaq_3705
   KEGG R02569

11. pyruvate:ferredoxin 2-oxidoreductase (CoA-acetylating) (MNXR56605_i), EC 1.2.7.-, 1.2.7.1
   H(+) + CO(2) + reduced ferredoxin + acetyl-CoA(4-) <-> CoA + oxidized ferredoxin + pyruvate  (intracellular)
   Genes: Rahaq_1504 or Rahaq_2592 or Rahaq_3703 or Rahaq_3704 or Rahaq_3705 or Rahaq_4171 or Rahaq_2080
   KEGG R01196

12. 2-oxoglutarate:ferredoxin oxidoreductase (decarboxylating) (MNXR3972_i), EC 1.2.7.3
   2 H(+) + CO(2) + 2 reduced ferredoxin + succinyl-CoA(5-) <-> CoA + 2 oxidized ferredoxin + 2-oxoglutarate  (intracellular)
   Genes: Rahaq_3148 or Rahaq_3149 or Rahaq_3703
   KEGG R01197

13. Isocitrate:NAD+ oxidoreductase (decarboxylating) (MNXR31728_i), EC 1.1.1.286, 1.1.1.41
   NAD(+) + isocitrate(3-) <-> NADH(2-) + CO(2) + 2-oxoglutarate  (intracellular)
   Genes: Rahaq_2919
   KEGG R00709

14. GTP:oxaloacetate carboxy-lyase (adding GTP;phosphoenolpyruvate-forming) (MNXR55831_i), EC 4.1.1.32
   H(+) + oxaloacetate + GTP <-> CO(2) + GDP(2-) + phosphoenolpyruvate  (intracellular)
   Genes: Rahaq_0256 or Rahaq_4301
   KEGG R00431

15. ITP:oxaloacetate carboxy-lyase (adding ITP; phosphoenolpyruvate-forming) (MNXR57656_i), EC 4.1.1.32, 4.1.1.49
   H(+) + CO(2) + phosphoenolpyruvate + IDP <-> ITP(3-) + oxaloacetate  (intracellular)
   Genes: Rahaq_0256 or Rahaq_4301
   KEGG R00726

16. Succinate:CoA ligase (IDP-forming) (MNXR59181_i), EC 6.2.1.4
   H(+) + phosphate + IDP + succinyl-CoA(5-) <-> CoA + succinate(2-) + ITP(3-)  (intracellular)
   Genes: Rahaq_3146 or Rahaq_3147
   KEGG R00727

17. Succinate:CoA ligase (ADP-forming) (MNXR4958_i), EC 6.2.1.4, 6.2.1.5
   ADP + phosphate + succinyl-CoA(5-) <-> CoA + succinate(2-) + ATP  (intracellular)
   Genes: Rahaq_3146 or Rahaq_3147
   KEGG R00405

18. Succinate:CoA ligase (GDP-forming) (MNXR55927_i), EC 6.2.1.4
   H(+) + CoA + succinate(2-) + GTP <-> GDP(2-) + phosphate + succinyl-CoA(5-)  (intracellular)
   Genes: Rahaq_3146 or Rahaq_3147
   KEGG R00432

19. succinyl-CoA:enzyme N6-(dihydrolipoyl)lysine S-succinyltransferase (MNXR15076_i), EC 2.3.1.61
   dihydrolipoylprotein + succinyl-CoA(5-) <-> CoA + [Dihydrolipoyllysine-residue succinyltransferase] S-succinyldihydrolipoyllysine  (intracellular)
   Genes: Rahaq_3148 or Rahaq_3149 or Rahaq_3703
   KEGG R02570

20. Succinate:ubiquinone oxidoreductase (MNXR35686_i), EC 1.3.5.1
   succinate(2-) + Ubiquinone <-> Ubiquinol + fumarate(2-)  (intracellular)
   Genes: Rahaq_0410 or Rahaq_0411 or Rahaq_0412 or Rahaq_0413 or Rahaq_2310 or Rahaq_3150 or Rahaq_3151 or Rahaq_3152 or Rahaq_3153 or Rahaq_5031
   KEGG R02164

21. (S)-malate hydro-lyase (fumarate-forming) (MNXR2338_i), EC 4.2.1.2
   H2O + fumarate(2-) <-> (S)-malate  (intracellular)
   Genes: Rahaq_2205 or Rahaq_5029
   KEGG R01082

22. (S)-malate:NAD+ oxidoreductase (MNXR3464_i), EC 1.1.1.299, 1.1.1.37, 1.1.1.38
   H(+) + NADH(2-) + oxaloacetate <-> NAD(+) + (S)-malate  (intracellular)
   Genes: Rahaq_0465
   KEGG R00342

23. enzyme N6-(dihydrolipoyl)lysine:NAD+ oxidoreductase (MNXR60456_i), EC 1.8.1.4
   H(+) + NADH(2-) + Enzyme N6-(lipoyl)lysine <-> dihydrolipoylprotein + NAD(+)  (intracellular)
   Genes: Rahaq_3703 or Rahaq_3148 or Rahaq_3149 or Rahaq_3704 or Rahaq_3705
   KEGG R07618

24. Isocitrate:NADP+ oxidoreductase (MNXR35657_i), EC 1.1.1.42
   H(+) + oxalatosuccinate(3-) + NADPH <-> NADP(+) + isocitrate(3-)  (intracellular)
   Genes: Rahaq_2919
   KEGG R01899

25. isocitrate hydro-lyase (cis-aconitate-forming) (MNXR30609_i), EC 4.2.1.3
   H2O + cis-aconitate(3-) <-> isocitrate(3-)  (intracellular)
   Genes: Rahaq_2603 or Rahaq_3692
   KEGG R01900

Genes: Rahaq_3705, Rahaq_3742, Rahaq_3743, Rahaq_3858, Rahaq_4274, Rahaq_4275, Rahaq_3703, Rahaq_3704, Rahaq_3148, Rahaq_3149, Rahaq_0256, Rahaq_4301, Rahaq_3146, Rahaq_3147, Rahaq_2919, Rahaq_2205, Rahaq_5029, Rahaq_2603, Rahaq_3692, Rahaq_3154, Rahaq_1598, Rahaq_1599, Rahaq_1600, Rahaq_0465, Rahaq_1504, Rahaq_2592, Rahaq_4171, Rahaq_2080, Rahaq_0410, Rahaq_0411, Rahaq_0412, Rahaq_0413, Rahaq_2310, Rahaq_3150, Rahaq_3151, Rahaq_3152, Rahaq_3153, Rahaq_5031